Organism: Olea europaea
Source: MapMan bin assignment (PLAZA 5.0)

Genes assigned to this bin (1):
- Oeu031444.1

MapMan bin: Cellular respiration > tricarboxylic acid cycle > succinate dehydrogenase complex > components > component SDH6
Identifier: 2.3.6.1.6
Parent bin: Cellular respiration > tricarboxylic acid cycle > succinate dehydrogenase complex > components
